Cationic antimicrobial peptide (CAMP) resistance - Sulfuriferula sp. AH1
KEGG pathway sulf01503
Organism: Sulfuriferula sp. AH1 (Prokaryotes > Bacteria > Betaproteobacteria > Sulfuriferula)
Projected from a reference pathway through KEGG orthologs, so not all of it need apply to this organism.
Class: Human Diseases > Drug resistance: antimicrobial

Cationic antimicrobial peptides (CAMPs) play an important role in host defense against microbial infection and are key components of the innate immune response. These are found among all classes of life ranging from prokaryotes to humans. In addition to the natural peptides, thousands of synthetic variants have been produced. CAMPs weaken the integrity of the bacterial inner and outer membranes and subsequently kill bacterial cells. On the other hand, bacteria have developed a number of mechanisms against CAMPs. These resistance mechanisms include decreased affinity to CAMPs by substitution of anionic cell surface constituents with cationic molecules; biosynthesis and crosslinking of cell envelope components; external trapping mechanisms that bind or neutralize the CAMPs by direct secretion of proteins, or the release of CAMPs binding molecules from the host cell surface; membrane efflux pumps; and production of peptidases.

Interactions and regulation (reference wiring, genes placed by orthology)
CAP31_11390 [acrA] binds CAP31_11385 [acrB].
The complex of CAP31_11390 [acrA] + CAP31_11385 [acrB] binds CAP31_02245 [tolC]/CAP31_13755 [tolC]/CAP31_05410 [tolC].
CAP31_04615 [lpxA] activates KDO2-lipid A.

Genes
CAP31_07005: glycosyltransferase [K10012; EC 2.4.2.53]
CAP31_06990: 4-deoxy-4-formamido-L-arabinose-phosphoundecaprenol deformylase [K13014; EC 3.5.1.-]
CAP31_11870: N-acetylmuramoyl-L-alanine amidase [K01448; EC 3.5.1.28]
CAP31_04835: protease Do [K04771; EC 3.4.21.107]
CAP31_01135: hypothetical protein [K03673; EC 1.8.4.15]
CAP31_11390: efflux transporter periplasmic adaptor subunit [K03585]
CAP31_11385: multidrug efflux protein [K18138]
CAP31_02245: hypothetical protein [K12340]
CAP31_13755: hypothetical protein [K12340]
CAP31_05410: hypothetical protein [K12340]
CAP31_04615: acyl-[acyl-carrier-protein]--UDP-N-acetylglucosamine O-acyltransferase [K00677; EC 2.3.1.129]
